480035.4 (emmamglass/ProbioticsAndWomensHealth): Phenylalanine, tyrosine and tryptophan biosynthesis
Organism: Nocardia wallacei
17 reactions and 35 genes.
The model file names no subsystems; reactions are grouped by the subsystem or pathway that their identifiers have in BiGG, VMH, KEGG or MetaCyc, so a group may be only a fragment of its pathway.
Identifiers like nno:NONO_c23410 are KEGG genes, often of other species, which seem to stand in for this genome's matching genes.

- D-Erythrose4-phosphate + H2O + Phosphoenolpyruvate -> DAHP + Phosphate in the cytosol. Dahpsyn-Rxn.N (EC 2.5.1.54, 4.1.2.15), encoded by nno:NONO_c23410 or ksk:KSE_18050 or nno:NONO_c06860 or sacg:FDZ84_20980 or aey:CDG81_20630.
- DAHP -> 5-Dehydroquinate + Phosphate in the cytosol. 3-Dehydroquinate-Synthase-Rxn.D (EC 4.2.3.4), encoded by nah:F5544_28035 or nno:NONO_c45420.
- 5-Dehydroquinate <-> H2O + 3-Dehydroshikimate in the cytosol. 3-DEHYDROQUINATE-DEHYDRATASE-RXN (EC 4.2.1.10), encoded by nno:NONO_c74630.
- Shikimate + NADP <-> 3-Dehydroshikimate + NADPH + H+ in the cytosol. Shikimate 5-Dehydrogenase (EC 1.1.1.25, 1.1.1.282), encoded by ptp:RCA23_c30470 or noz:DMB37_07435.
- 1-(2-carboxyphenylamino)-1-deoxyribulose 5-phosphate + H+ -> Indoleglycerol phosphate + H2O + CO2 in the cytosol. 1-(2-Carboxyphenylamino)-1-deoxy-D-ribulose-5-phosphate (EC 4.1.1.48), encoded by ntp:CRH09_13235.
- Indoleglycerol phosphate <-> indol + Glyceraldehyde3-phosphate in the cytosol. (1S,2R)-1-C-(Indol-3-Yl)Glycerol 3-Phosphate D-Glyceraldehyde-3-Phosphate-Lyase (EC 4.1.2.8, 4.2.1.20), encoded by ntp:CRH09_13245 or nno:NONO_c20770 or ntp:CRH09_13240.
- L-Serine + indol -> H2O + L-Tryptophan in the cytosol. L-Serine hydro-lyase (adding indoleglycerol-phosphate) (EC 4.2.1.122, 4.2.1.20), encoded by ntp:CRH09_13245 or nno:NONO_c20770 or ntp:CRH09_13240.
- Pretyrosine + H+ -> L-Phenylalanine + H2O + CO2 in the cytosol. L-Arogenate hydro-lyase (decarboxylating) (EC 4.2.1.51, 4.2.1.91), encoded by ntp:CRH09_22090 or ntp:CRH09_00600 or rhz:RHPLAN_60260 or prag:EKN56_17810 or bbay:A4V04_08065 or phh:AFB00_25825 or msm:MSMEG_3442 or svc:STVA_04140 or ali:AZOLI_p10086 or cun:Cul210932_2191.
- ATP + Shikimate <-> 3-phosphoshikimate + ADP + H+ in the cytosol. ATP:shikimate 3-phosphotransferase (EC 2.7.1.71), encoded by nah:F5544_28035.
- Phosphoenolpyruvate + 3-phosphoshikimate -> 5-O--1-Carboxyvinyl-3-phosphoshikimate + Phosphate in the cytosol. 3-Phosphoshikimate 1-Carboxyvinyltransferase (EC 2.5.1.19), encoded by cceu:CBR64_18475 or nno:NONO_c62790.
- 5-O--1-Carboxyvinyl-3-phosphoshikimate -> Phosphate + Chorismate in the cytosol. Chorismate Synthase (EC 4.2.3.5), encoded by ntp:CRH09_22565 or brv:CFK39_00005.
- L-Glutamine + Chorismate -> Pyruvate + L-Glutamate + H+ + Anthranilate in the cytosol. ANS (EC 4.1.3.27), encoded by ntp:CRH09_13225.
- Anthranilate + PRPP -> N-5-phosphoribosyl-anthranilate + PPi + H+ in the cytosol. ANPRT (EC 2.4.2.18), encoded by nno:NONO_c23220 or daa:AKL17_1428 or sat:SYN_02590.
- NH3 + Chorismate -> H2O + Pyruvate + H+ + Anthranilate in the cytosol. Chorismate Pyruvate-Lyase (Amino-Accepting; Anthranilate-Forming) (EC 4.1.3.27), encoded by ntp:CRH09_13225.
- Chorismate -> Prephenate in the cytosol. Chorismate Mutase (EC 5.4.99.5), encoded by ntp:CRH09_35630 or nno:NONO_c00560.
- Prephenate + NAD -> p-hydroxyphenylpyruvate + NADH + CO2 in the cytosol. Prephenate Dehydrogenase (EC 1.3.1.12), encoded by ntp:CRH09_01125.
- H+ + Prephenate -> Phenylpyruvate + H2O + CO2 in the cytosol. Prephenate Dehydratase (EC 4.2.1.51, 4.2.1.91), encoded by ntp:CRH09_22090 or ntp:CRH09_00600 or rhz:RHPLAN_60260 or prag:EKN56_17810 or bbay:A4V04_08065 or phh:AFB00_25825 or msm:MSMEG_3442 or svc:STVA_04140 or ali:AZOLI_p10086 or cun:Cul210932_2191.